L-proline biosynthesis in Caenorhabditis nigoni

Class: Amino-acid biosynthesis. Proteins placed by automatic annotation (unreviewed entries).

Sub-pathway: L-glutamate 5-semialdehyde from L-glutamate
Step 2 of 2: glutamate-5-semialdehyde dehydrogenase (EC 1.2.1.41); glutamate 5-kinase (EC 2.7.2.11). Genes: Cni-alh-13 (B9Z55_025026, A0A2G5SWI7)
  L-glutamate 5-semialdehyde + phosphate + NADP(+) = L-glutamyl 5-phosphate + NADPH + H(+) [RHEA:19541]
  L-glutamate + ATP = L-glutamyl 5-phosphate + ADP [RHEA:14877]

Sub-pathway: L-glutamate 5-semialdehyde from L-ornithine
Step 1 of 1: ornithine aminotransferase (EC 2.6.1.13). Genes: Cni-C16A3.10 (B9Z55_009262, A0A2G5UR72)
  a 2-oxocarboxylate + L-ornithine = L-glutamate 5-semialdehyde + an L-alpha-amino acid [RHEA:13877]

Sub-pathway: L-proline from L-glutamate 5-semialdehyde
Step 1 of 1: pyrroline-5-carboxylate reductase (EC 1.5.1.2). Genes: Cni-M153.1 (B9Z55_022530, A0A2G5SL10)
  L-proline + NAD(+) = (S)-1-pyrroline-5-carboxylate + NADH + 2 H(+) [RHEA:14105]
  L-proline + NADP(+) = (S)-1-pyrroline-5-carboxylate + NADPH + 2 H(+) [RHEA:14109]
Step 1 of 1: pyrroline-5-carboxylate reductase (EC 1.5.1.2). Genes: Cni-F55G1.9 (B9Z55_013811, A0A2G5U3B5)
  L-proline + NADP(+) = (S)-1-pyrroline-5-carboxylate + NADPH + 2 H(+) [RHEA:14109]
Step 1 of 1: pyrroline-5-carboxylate reductase (EC 1.5.1.2). Genes: Cni-M153.1 (B9Z55_022530, A0A2G5SL38)
  L-proline + NADP(+) = (S)-1-pyrroline-5-carboxylate + NADPH + 2 H(+) [RHEA:14109]
  L-proline + NAD(+) = (S)-1-pyrroline-5-carboxylate + NADH + 2 H(+) [RHEA:14105]
